Thiamine diphosphate biosynthesis in Keratinibaculum paraultunense

Class: Cofactor biosynthesis. Proteins placed by automatic annotation (unreviewed entries).

Sub-pathway: 4-methyl-5-(2-phosphoethyl)-thiazole from 5-(2-hydroxyethyl)-4-methylthiazole
Step 1 of 1: hydroxyethylthiazole kinase (EC 2.7.1.50). Genes: thiM (EDD65_103114, A0A4R3L1B5)
  5-(2-hydroxyethyl)-4-methylthiazole + ATP = 4-methyl-5-(2-phosphooxyethyl)-thiazole + ADP + H(+) [RHEA:24212]

Sub-pathway: thiamine phosphate from 4-amino-2-methyl-5-diphosphomethylpyrimidine and 4-methyl-5-(2-phosphoethyl)-thiazole
Step 1 of 1: thiamine phosphate synthase (EC 2.5.1.3). Genes: thiE (EDD65_10352, A0A4R3KY50)
  2-[(2R,5Z)-2-carboxy-4-methylthiazol-5(2H)-ylidene]ethyl phosphate + 4-amino-2-methyl-5-(diphosphooxymethyl)pyrimidine + 2 H(+) = thiamine phosphate + CO2 + diphosphate [RHEA:47844]
  4-methyl-5-(2-phosphooxyethyl)-thiazole + 4-amino-2-methyl-5-(diphosphooxymethyl)pyrimidine + H(+) = thiamine phosphate + diphosphate [RHEA:22328]
  2-(2-carboxy-4-methylthiazol-5-yl)ethyl phosphate + 4-amino-2-methyl-5-(diphosphooxymethyl)pyrimidine + 2 H(+) = thiamine phosphate + CO2 + diphosphate [RHEA:47848]
Step 1 of 1: thiamine phosphate synthase (EC 2.5.1.3). Genes: thiE (EDD65_103115, A0A4R3KZ79)
  2-(2-carboxy-4-methylthiazol-5-yl)ethyl phosphate + 4-amino-2-methyl-5-(diphosphooxymethyl)pyrimidine + 2 H(+) = thiamine phosphate + CO2 + diphosphate [RHEA:47848]
  2-[(2R,5Z)-2-carboxy-4-methylthiazol-5(2H)-ylidene]ethyl phosphate + 4-amino-2-methyl-5-(diphosphooxymethyl)pyrimidine + 2 H(+) = thiamine phosphate + CO2 + diphosphate [RHEA:47844]
  4-methyl-5-(2-phosphooxyethyl)-thiazole + 4-amino-2-methyl-5-(diphosphooxymethyl)pyrimidine + H(+) = thiamine phosphate + diphosphate [RHEA:22328]

Not placed at a step:
Member: tRNA uracil 4-sulfurtransferase (EC 2.8.1.4). Genes: thiI (EDD65_10236, A0A4R3KYB0)
  [ThiI sulfur-carrier protein]-S-sulfanyl-L-cysteine + a uridine in tRNA + 2 reduced [2Fe-2S]-[ferredoxin] + ATP + H(+) = [ThiI sulfur-carrier protein]-L-cysteine + a 4-thiouridine in tRNA + 2 oxidized [2Fe-2S]-[ferredoxin] + AMP + diphosphate [RHEA:24176]
  [ThiS sulfur-carrier protein]-C-terminal Gly-Gly-AMP + S-sulfanyl-L-cysteinyl-[cysteine desulfurase] + AH2 = [ThiS sulfur-carrier protein]-C-terminal-Gly-aminoethanethioate + L-cysteinyl-[cysteine desulfurase] + A + AMP + 2 H(+) [RHEA:43340]
Member: phosphomethylpyrimidine synthase (EC 4.1.99.17). Genes: thiC (EDD65_10832, A0A4R3KU51)
  5-amino-1-(5-phospho-beta-D-ribosyl)imidazole + S-adenosyl-L-methionine = 4-amino-2-methyl-5-(phosphooxymethyl)pyrimidine + CO + 5'-deoxyadenosine + formate + L-methionine + 3 H(+) [RHEA:24840]
Member: thiazole synthase (EC 2.8.1.10). Genes: thiG (EDD65_10354, A0A4R3KXS6)
  [ThiS sulfur-carrier protein]-C-terminal-Gly-aminoethanethioate + 2-iminoacetate + 1-deoxy-D-xylulose 5-phosphate = [ThiS sulfur-carrier protein]-C-terminal Gly-Gly + 2-[(2R,5Z)-2-carboxy-4-methylthiazol-5(2H)-ylidene]ethyl phosphate + 2 H2O + H(+) [RHEA:26297]
